Organism: Neobacillus thermocopriae. Proteins placed by automatic annotation (unreviewed entries).

Sub-pathway: ppGpp from GTP
Step 1 of 2: GTP diphosphokinase (EC 2.7.6.5). Genes: G4Z05_11855 (A0A6B3TSB9)
  GTP + ATP = guanosine 3'-diphosphate 5'-triphosphate + AMP [RHEA:22088]

Not placed at a step:
Other members. Genes: G4Z05_08275 (A0A6B3TQJ2)

Pathway: ppGpp biosynthesis (purine metabolism) in Neobacillus thermocopriae.
